# RNA biosynthesis > transcriptional regulation > AP2/ERF  transcription factor superfamily > transcription factor (DREB)

Organism: Lupinus albus
Source: MapMan bin assignment (PLAZA 5.0)

Genes assigned to this bin (63):
- Lalb_Chr01g0021541
- Lalb_Chr01g0023311
- Lalb_Chr03g0029301
- Lalb_Chr03g0040161
- Lalb_Chr04g0250401
- Lalb_Chr04g0254391
- Lalb_Chr04g0262881
- Lalb_Chr05g0211381
- Lalb_Chr05g0211441
- Lalb_Chr05g0211591
- Lalb_Chr05g0213381
- Lalb_Chr05g0221151
- Lalb_Chr05g0223131
- Lalb_Chr05g0225071
- Lalb_Chr05g0225081
- Lalb_Chr06g0160961
- Lalb_Chr06g0169771
- Lalb_Chr06g0173301
- Lalb_Chr07g0181311
- Lalb_Chr08g0231161
- Lalb_Chr08g0241941
- Lalb_Chr08g0243081
- Lalb_Chr08g0244651
- Lalb_Chr08g0246001
- Lalb_Chr09g0320481
- Lalb_Chr09g0320671
- Lalb_Chr09g0323311
- Lalb_Chr09g0331421
- Lalb_Chr09g0332531
- Lalb_Chr10g0100611
- Lalb_Chr10g0102251
- Lalb_Chr10g0105201
- Lalb_Chr11g0062141
- Lalb_Chr11g0064491
- Lalb_Chr11g0065511
- Lalb_Chr12g0200291
- Lalb_Chr12g0203731
- Lalb_Chr14g0362501
- Lalb_Chr14g0366811
- Lalb_Chr14g0368551
- Lalb_Chr14g0371771
- Lalb_Chr15g0076321
- Lalb_Chr16g0376711
- Lalb_Chr16g0376721
- Lalb_Chr16g0378631
- Lalb_Chr16g0390641
- Lalb_Chr17g0342741
- Lalb_Chr17g0344111
- Lalb_Chr19g0124201
- Lalb_Chr19g0126641
- Lalb_Chr20g0110851
- Lalb_Chr20g0112161
- Lalb_Chr21g0304911
- Lalb_Chr21g0304931
- Lalb_Chr22g0355021
- Lalb_Chr22g0356501
- Lalb_Chr23g0270641
- Lalb_Chr23g0276991
- Lalb_Chr24g0393591
- Lalb_Chr24g0396051
- Lalb_Chr24g0398851
- Lalb_Chr25g0280091
- Lalb_Chr25g0288611

Identifier: 15.5.7.2
Parent bin: RNA biosynthesis > transcriptional regulation > AP2/ERF  transcription factor superfamily
